Malonyl-CoA biosynthesis in Pelosinus propionicus DSM 13327

Class: Lipid metabolism. Proteins placed by automatic annotation (unreviewed entries).

Sub-pathway: malonyl-CoA from acetyl-CoA
Step 1 of 1: biotin carboxylase (EC 6.3.4.14). Genes: SAMN04490355_103330 (A0A1I4MFP6)
  N(6)-biotinyl-L-lysyl-[protein] + hydrogencarbonate + ATP = N(6)-carboxybiotinyl-L-lysyl-[protein] + ADP + phosphate + H(+) [RHEA:13501]
